# Amino acid metabolism > biosynthesis > serine family > cysteine > O-acetylserine sulfydrylase (OASS)

Organism: Panicum hallii
Source: MapMan bin assignment (PLAZA 5.0)

Genes assigned to this bin (2):
- Pahal.5G435800
- Pahal.3G504500

Identifier: 4.1.4.2.2
Parent bin: Amino acid metabolism > biosynthesis > serine family > cysteine
